Pathway: Cutin, suberine and wax biosynthesis - Crossiella sp. CA-258035
KEGG pathway cros00073
Organism: Crossiella sp. CA-258035 (Prokaryotes > Bacteria > Actinomycetota > Crossiella)
Projected from a reference pathway through KEGG orthologs, so not all of it need apply to this organism.
Class: Metabolism > Lipid metabolism

## Reactions
Long-chain acyl-CoA + Primary alcohol => Wax ester. Long-chain acyl-CoA + Long-chain alcohol <=> CoA + Wax ester (R13459, EC 2.3.1.75). Catalysed by wax synthase / diacylglycerol O-acyltransferase: N8J89_04930.
Long-chain acyl-CoA => Long-chain alcohol. Long-chain acyl-CoA + 2 NADPH + 2 H+ <=> Long-chain alcohol + 2 NADP+ + CoA (R10104, EC 1.2.1.84). Catalysed by alcohol-forming fatty acyl-CoA reductase: N8J89_06325.
